A KEGG organism pathway
Organism: Anaerococcus vaginalis (Prokaryotes > Bacteria > other Bacillota > Anaerococcus)
Genes are placed on KEGG's reference pathway by orthology. The organism may not use every step.

Reactions:
- Glycerone phosphate => D-Glyceraldehyde 3-phosphate. D-Glyceraldehyde 3-phosphate <=> Glycerone phosphate (R01015, EC 5.3.1.1). Catalysed by triosephosphate isomerase (TIM): I6H45_05175.
- scyllo-Inositol <=> 2,4,6/3,5-Pentahydroxycyclohexanone. scyllo-Inositol + NADP+ <=> 2,4,6/3,5-Pentahydroxycyclohexanone + NADPH + H+ (R09954, EC 1.1.1.-). Catalysed by scyllo-inositol 2-dehydrogenase (NADP+): I6H45_00255.

The pathway described above: Inositol phosphate metabolism - Anaerococcus vaginalis
KEGG pathway avg00562
Class: Metabolism > Carbohydrate metabolism
